Bile acid biosynthesis in Ardeotis kori

Class: Lipid metabolism. Proteins placed by automatic annotation (unreviewed entries).

Other members. Genes: Cyp7a1 (ARDKOR_R13236, A0A7K8KP05)
